Carbohydrate metabolism > sorbitol metabolism
Avicennia marina, MapMan bin assignment (PLAZA 5.0)

Identifier: 3.5
Parent bin: Carbohydrate metabolism
Child terms with annotated genes: Carbohydrate metabolism > sorbitol metabolism > aldose 6-phosphate reductase (1); Carbohydrate metabolism > sorbitol metabolism > sorbitol dehydrogenase (1)

Carbohydrate metabolism > sorbitol metabolism > aldose 6-phosphate reductase (1):
MSTRG.20019

Carbohydrate metabolism > sorbitol metabolism > sorbitol dehydrogenase (1):
- MSTRG.27143
